Organism: Seinonella peptonophila. Proteins placed by automatic annotation (unreviewed entries).

Sub-pathway: FMN from riboflavin (ATP route)
Step 1 of 1: riboflavin kinase (EC 2.7.1.26); FAD synthase (EC 2.7.7.2). Genes: SAMN05444392_11537 (A0A1M5AQ02)
  riboflavin + ATP = FMN + ADP + H(+) [RHEA:14357]
  FMN + ATP + H(+) = FAD + diphosphate [RHEA:17237]

Pathway: FMN biosynthesis (cofactor biosynthesis) in Seinonella peptonophila.
